Organism: Candidatus Aquarickettsia rohweri. Proteins placed by automatic annotation (unreviewed entries).

Sub-pathway: menaquinol from 1,4-dihydroxy-2-naphthoate
Step 2 of 2: demethylmenaquinone methyltransferase (EC 2.1.1.163); 2-methoxy-6-polyprenyl-1,4-benzoquinol methylase (EC 2.1.1.201). Genes: ubiE (EIC27_00080, A0A429XW95)
  a 2-demethylmenaquinol + S-adenosyl-L-methionine = a menaquinol + S-adenosyl-L-homocysteine + H(+) [RHEA:42640]
  a 2-methoxy-6-(all-trans-polyprenyl)benzene-1,4-diol + S-adenosyl-L-methionine = a 5-methoxy-2-methyl-3-(all-trans-polyprenyl)benzene-1,4-diol + S-adenosyl-L-homocysteine + H(+) [RHEA:28286]

Pathway: menaquinone biosynthesis (quinol/quinone metabolism) in Candidatus Aquarickettsia rohweri.
